Organism: Medicago truncatula
Source: MapMan bin assignment (PLAZA 5.0)

Genes assigned to this bin (3):
- Medtr1g085160
- Medtr2g034040
- Medtr2g049520

MapMan bin: External stimuli response > light > red/far red light > phytochrome photoreceptor (PHY)
Identifier: 26.1.1.1
Parent bin: External stimuli response > light > red/far red light
